# Mismatch repair - Babesia bovis
KEGG pathway bbo03430
Organism: Babesia bovis (Eukaryotes > Protists > Alveolates > Apicomplexans)
Derived from the reference map by orthology, which does not show that the pathway is active here.
Class: Genetic Information Processing > Replication and repair

Genes
BBOV_II005310: Single-strand binding family protein [K03111]
BBOV_IV001710: DNA mismatch repair protein C-terminal domain family protein [K10858]
BBOV_IV010910: DNA mismatch repair protein C-terminal domain family protein [K08734]
BBOV_I004430: MutS DNA mismatch domain family protein [K08737]
BBOV_I003810: MutS domain DNA mismatch family protein [K08735]
BBOV_III002070: Replication factor RFC1 C terminal domain family protein [K10754]
BBOV_IV002210: Replication factor C subunit family member [K10755]
BBOV_III002960: Replication factor C subunit 4 [K10755]
BBOV_IV003080: Replication factor C C-terminal domain family protein [K10756]
BBOV_II002510: Replication factor C C-terminal domain family protein [K10756]
BBOV_IV002070: putative proliferating cell nuclear antigen 1 [K04802]
BBOV_II006360: proliferating cell nuclear antigen (pcna) family protein [K04802]
BBOV_II003860: XPG I-region nuclease family protein [K10746; EC 3.1.-.-]
BBOV_III010480: replication factor-a protein 1 (rpa1) family protein [K07466]
BBOV_III011120: replication factor A2 family protein [K10739]
BBOV_IV008750: DNA polymerase B family protein [K02327; EC 2.7.7.7]
BBOV_III004800: DNA polymerase alpha/epsilon subunit B family protein [K02328]
BBOV_IV001520: DNA ligase I ATP-dependent (dnl1) family protein [K10747; EC 6.5.1.1, 6.5.1.6, 6.5.1.7]
